Organism: Magnolia biondii
Source: MapMan bin assignment (PLAZA 5.0)

Genes assigned to this bin (1):
- MBI03_g20464_MAGBIO

MapMan bin: Solute transport > carrier-mediated transport > plastidial nitrite transporter (NITR2)
Identifier: 24.2.23
Parent bin: Solute transport > carrier-mediated transport
